Pathway: Glutathione metabolism - Thermus thermophilus HB27
KEGG pathway tth00480
Organism: Thermus thermophilus HB27 (Prokaryotes > Bacteria > Deinococcota > Thermus)
The steps and any description are KEGG's general ones. This genome's genes are matched to them by orthology.
Class: Metabolism > Metabolism of other amino acids

Reactions:
* 5-Oxoproline => L-Glutamate. ATP + 5-Oxoproline + 2 H2O <=> ADP + Orthophosphate + L-Glutamate (R00251, EC 3.5.2.9). Catalysed by 5-oxoprolinase (ATP-hydrolysing) subunit A: lamB (TT_P0137).
* Glutathione => Cys-Gly + L-Glutamate. Glutathione + H2O <=> Cys-Gly + L-Glutamate (R00494, EC 3.4.19.13). Catalysed by gamma-glutamyltranspeptidase / glutathione hydrolase: TT_C0403.
* Cys-Gly => Glycine + L-Cysteine. Cys-Gly + H2O <=> L-Cysteine + Glycine (R00899, EC 3.4.11.1). Catalysed by leucyl aminopeptidase: TT_C1729.
* Glutathione + L-Amino acid => (5-L-Glutamyl)-L-amino acid + Cys-Gly. Glutathione + L-Amino acid <=> Cys-Gly + (5-L-Glutamyl)-L-amino acid (R01262, EC 2.3.2.2). Catalysed by gamma-glutamyltranspeptidase / glutathione hydrolase: TT_C0403.
* R-S-Glutathione => R-S-Cysteinylglycine + L-Glutamate. R-S-Glutathione + H2O <=> R-S-Cysteinylglycine + L-Glutamate (R03916, EC 2.3.2.2). Catalysed by gamma-glutamyltranspeptidase / glutathione hydrolase: TT_C0403.
* R-S-Cysteinylglycine => S-Substituted L-cysteine + Glycine. R-S-Cysteinylglycine + H2O <=> S-Substituted L-cysteine + Glycine (R04951, EC 3.4.11.1). Catalysed by leucyl aminopeptidase: TT_C1729.
* NADP+ => NADPH. Isocitrate + NADP+ <=> 2-Oxoglutarate + CO2 + NADPH + H+ (R00267, EC 1.1.1.42). Catalysed by isocitrate dehydrogenase: TT_C1172.
* Putrescine => Spermidine. S-Adenosylmethioninamine + Putrescine <=> 5'-Methylthioadenosine + Spermidine (R01920, EC 2.5.1.16). Catalysed by spermidine synthase: TT_C0472.
* Cadaverine => Aminopropylcadaverine. S-Adenosylmethioninamine + Cadaverine <=> 5'-Methylthioadenosine + Aminopropylcadaverine (R08359, EC 2.5.1.16). Catalysed by spermidine synthase: TT_C0472.

Compounds on the reference map, across all species:
NADPH; NADP+; Acetyl-CoA; L-Glutamate; Glycine; Glutathione; Ascorbate; L-Ornithine; L-Cysteine; Glutathione disulfide; Putrescine; L-Amino acid; Spermidine; gamma-L-Glutamyl-L-cysteine; Spermine; RX; Cys-Gly; Cadaverine; 5-Oxoproline; Trypanothione; R-S-Glutathione; Trypanothione disulfide; Bis-gamma-glutamylcystine; (5-L-Glutamyl)-L-amino acid; Dehydroascorbate; S-Substituted L-cysteine; S-Substituted N-acetyl-L-cysteine; R-S-Cysteinylglycine; Glutathionylspermidine; Glutathionylspermine; Bis(glutathionyl)spermine; Bis(glutathionyl)spermine disulfide; Aminopropylcadaverine; Glutathionylaminopropylcadaverine; Homotrypanothione; Homotrypanothione disulfide; Tryparedoxin; Tryparedoxin disulfide

Related pathways:
* Arginine biosynthesis; Alanine, aspartate and glutamate metabolism; Cysteine and methionine metabolism; Taurine and hypotaurine metabolism; Cyanoamino acid metabolism
